One subsystem of AGORA2 Streptococcus pasteurianus ATCC 43144, a genome-scale metabolic model of Streptococcus pasteurianus ATCC 43144, version 2.01: 17 reactions and 14 genes.

1. Methyltransferase, EC 2.1.1.-
   5 Methyltetrahydropteroyltri L glutamate + S-Adenosyl-L-homocysteine + H+ ⇌ S-Adenosyl-L-methionine + Tetrahydropteroyltri L glutamate  (cytosol)
   Genes: SGPB_RS03600 or SGPB_RS06315

2. S-adenosylhomocysteine nucleosidase reversible, EC 3.2.2.9
   S-Adenosyl-L-homocysteine + H2O ⇌ Adenine + S-Ribosyl-L-homocysteine  (cytosol)
   Genes: SGPB_RS07865 and SGPB_RS07865

3. S-ribosylhomocysteine cleavage enzyme, EC 4.4.1.21
   S-Ribosyl-L-homocysteine → 4,5-dihydroxy-2,3-pentanedione + L-homocysteine  (cytosol)
   Genes: SGPB_RS02175

4. 5 methyltetrahydropteroyltriglutamate homocysteine S methyltransferase, EC 2.1.1.14
   5 Methyltetrahydropteroyltri L glutamate + L-homocysteine → L-methionine + Tetrahydropteroyltri L glutamate  (cytosol)
   Genes: SGPB_RS03600 or SGPB_RS06315

5. Methionine Adenosyltransferase, EC 2.5.1.6
   ATP + H2O + L-methionine → S-Adenosyl-L-methionine + phosphate + Diphosphate  (cytosol)
   Genes: SGPB_RS03460

6. L-methionine-S-oxide reductase, reversible, EC 1.8.4.13, 1.8.4.14
   L-Methionine Sulfoxide + Reduced thioredoxin ⇌ H2O + L-methionine + Oxidized thioredoxin  (cytosol)
   Genes: SGPB_RS07745

7. cysteine synthase (Thiosulfate), EC 2.5.1.47
   O-Acetyl-L-serine + Reduced thioredoxin + thiosulfate(2-) ⇌ Acetate + L-cysteine + H+ + Sulfite + Oxidized thioredoxin  (cytosol)
   Genes: SGPB_RS02245

8. Cysteine Desulfhydrase, EC 4.4.1.1
   L-cysteine + H2O → Hydrogen sulfide + Ammonium + Pyruvate  (cytosol)
   Genes: SGPB_RS03625

9. cysteine synthase, EC 2.5.1.47
   O-Acetyl-L-serine + Hydrogen sulfide → Acetate + L-cysteine + H+  (cytosol)
   Genes: SGPB_RS02245

10. O-Acetyl-L-homoserine succinate-lyase (adding cysteine), EC 2.5.1.48
   O-Acetyl-L-homoserine + L-cysteine → Acetate + L-cystathionine + H+  (cytosol)
   Genes: SGPB_RS08070

11. cystathionine b-lyase, EC 4.4.1.8
   L-cystathionine + H2O → L-homocysteine + Ammonium + Pyruvate  (cytosol)
   Genes: SGPB_RS03625

12. O-succinylhomoserine lyase reversible, EC 4.2.99.9
   L-cysteine + O-Succinyl-L-homoserine ⇌ L-cystathionine + H+ + Succinate  (cytosol)
   Genes: SGPB_RS08070

13. O-succinylhomoserine lyase (elimination), reversible, EC 4.2.99.9
   H2O + O-Succinyl-L-homoserine ⇌ 2-Oxobutanoate + H+ + Ammonium + Succinate  (cytosol)
   Genes: SGPB_RS08070

14. homoserine O-succinyltransferase, EC 2.3.1.46
   L-homoserine + Succinyl-CoA → CoA + O-Succinyl-L-homoserine  (cytosol)
   Genes: SGPB_RS03700

15. Serine acetyltransferase (EC 2.3.1.30)
   Acetyl-CoA + L-serine → O-Acetyl-L-serine + CoA  (cytosol)
   Genes: SGPB_RS01235

16. 2-keto-4-methylthiobutyrate transamination, EC 2.6.1.5, 2.6.1.57
   2-keto-4-methylthiobutyrate + L-glutamate → 2-Oxoglutarate + L-methionine  (cytosol)
   Genes: SGPB_RS03080

17. L-Serine Ammonia-Lyase Ec:4.3.1.17
   L-serine → Ammonium + Pyruvate  (cytosol)
   Genes: SGPB_RS10155 and SGPB_RS10150

Genes: SGPB_RS03600, SGPB_RS06315, SGPB_RS07865, SGPB_RS03625, SGPB_RS02245, SGPB_RS03700, SGPB_RS03460, SGPB_RS08070, SGPB_RS07745, SGPB_RS02175, SGPB_RS01235, SGPB_RS03080, SGPB_RS10155, SGPB_RS10150

Subsystem: Methionine and cysteine metabolism